L-valine biosynthesis in Kocuria marina subsp. indica

Class: Amino-acid biosynthesis. Proteins placed by automatic annotation (unreviewed entries).

Sub-pathway: L-valine from pyruvate
Step 1 of 4: acetolactate synthase (EC 2.2.1.6). Genes: SAMN06296028_10364 (A0A1X7CG29), SAMN06296028_10365 (A0A1X7CGI0)
  2 pyruvate + H(+) = (2S)-2-acetolactate + CO2 [RHEA:25249]
Step 2 of 4: ketol-acid reductoisomerase (NADP(+)) (EC 1.1.1.86); ketol-acid reductoisomerase [NAD(P)(+)] (EC 1.1.1.383). Genes: ilvC (SAMN06296028_10363, A0A1X7CG72)
  (2R)-2,3-dihydroxy-3-methylbutanoate + NADP(+) = (2S)-2-acetolactate + NADPH + H(+) [RHEA:22068]
  (2R,3R)-2,3-dihydroxy-3-methylpentanoate + NADP(+) = (S)-2-ethyl-2-hydroxy-3-oxobutanoate + NADPH + H(+) [RHEA:13493]
Step 3 of 4: dihydroxy-acid dehydratase (EC 4.2.1.9). Genes: ilvD (SAMN06296028_11632, A0A1X7DW71)
  (2R)-2,3-dihydroxy-3-methylbutanoate = 3-methyl-2-oxobutanoate + H2O [RHEA:24809]
  (2R,3R)-2,3-dihydroxy-3-methylpentanoate = (S)-3-methyl-2-oxopentanoate + H2O [RHEA:27694]
Step 4 of 4: branched-chain-amino-acid transaminase (EC 2.6.1.42). Genes: SAMN06296028_10360 (A0A1X7CGL8)
  L-isoleucine + 2-oxoglutarate = (S)-3-methyl-2-oxopentanoate + L-glutamate [RHEA:24801]
  L-valine + 2-oxoglutarate = 3-methyl-2-oxobutanoate + L-glutamate [RHEA:24813]
  L-leucine + 2-oxoglutarate = 4-methyl-2-oxopentanoate + L-glutamate [RHEA:18321]
